L-tryptophan biosynthesis in Caldimonas thermodepolymerans

Class: Amino-acid biosynthesis. Proteins placed by automatic annotation (unreviewed entries).

Sub-pathway: L-tryptophan from chorismate
Step 1 of 5: anthranilate synthase (EC 4.1.3.27). Genes: trpE (C1702_17905, A0A2S5T081)
  chorismate + L-glutamine = anthranilate + pyruvate + L-glutamate + H(+) [RHEA:21732]
Step 2 of 5: anthranilate phosphoribosyltransferase (EC 2.4.2.18). Genes: trpD (C1702_17595, A0A2S5T066)
  N-(5-phospho-beta-D-ribosyl)anthranilate + diphosphate = 5-phospho-alpha-D-ribose 1-diphosphate + anthranilate [RHEA:11768]
Step 3 of 5: phosphoribosylanthranilate isomerase (EC 5.3.1.24). Genes: trpF (C1702_14710, A0A2S5T1E6)
  N-(5-phospho-beta-D-ribosyl)anthranilate = 1-(2-carboxyphenylamino)-1-deoxy-D-ribulose 5-phosphate [RHEA:21540]
Step 4 of 5: indole-3-glycerol-phosphate synthase (EC 4.1.1.48). Genes: trpC (C1702_17600, A0A2S5T0I1)
  1-(2-carboxyphenylamino)-1-deoxy-D-ribulose 5-phosphate + H(+) = (1S,2R)-1-C-(indol-3-yl)glycerol 3-phosphate + CO2 + H2O [RHEA:23476]
Step 5 of 5: tryptophan synthase (EC 4.2.1.20). Genes: trpA (C1702_14720, A0A2S5T1K2), trpB (C1702_14715, A0A2S5T1N2)
  (1S,2R)-1-C-(indol-3-yl)glycerol 3-phosphate + L-serine = D-glyceraldehyde 3-phosphate + L-tryptophan + H2O [RHEA:10532]
